One subsystem of EMBL GEMs Fictibacillus enclensis NIO 1003, a genome-scale metabolic model of Fictibacillus enclensis NIO 1003: 71 reactions and 45 genes.
The model file names no subsystems; reactions are grouped by the subsystem or pathway that their identifiers have in BiGG, VMH, KEGG or MetaCyc, so a group may be only a fragment of its pathway.

reaction | equation | compartment | EC | gene rule | PMID
3-hydroxyacyl-[acyl-carrier-protein] dehydratase (n-C12:0) | (R)-3-Hydroxydodecanoyl-[acyl-carrier protein] -> H2O + Trans-Dodec-2-enoyl-[acyl-carrier protein] | cytosol | 4.2.1.59 | - | -
Enoyl-[acyl-carrier-protein] reductase (NADH) (n-C12:0) | H+ + Nicotinamide adenine dinucleotide - reduced + Trans-Dodec-2-enoyl-[acyl-carrier protein] -> Dodecanoyl-ACP (n-C12:0ACP) + Nicotinamide adenine dinucleotide | cytosol | 2.3.1.- | WP_061969155.1 | -
3-oxoacyl-[acyl-carrier-protein] synthase (n-C14:0) | Dodecanoyl-ACP (n-C12:0ACP) + H+ + Malonyl-[acyl-carrier protein] -> 3-Oxotetradecanoyl-[acyl-carrier protein] + Acyl carrier protein + CO2 | cytosol | 2.3.1.86 | - | -
3-oxoacyl-[acyl-carrier-protein] reductase (n-C14:0) | 3-Oxotetradecanoyl-[acyl-carrier protein] + H+ + Nicotinamide adenine dinucleotide phosphate - reduced <-> (R)-3-Hydroxytetradecanoyl-[acyl-carrier protein] + Nicotinamide adenine dinucleotide phosphate | cytosol | 2.3.1.86 | WP_061969106.1 or WP_061969567.1 or WP_061970124.1 or WP_061974280.1 or WP_061974578.1 or WP_061974704.1 | -
3-hydroxyacyl-[acyl-carrier-protein] dehydratase (n-C14:0) | (R)-3-Hydroxytetradecanoyl-[acyl-carrier protein] -> H2O + Trans-Tetradec-2-enoyl-[acyl-carrier protein] | cytosol | 4.2.1.59 | - | -
Enoyl-[acyl-carrier-protein] reductase (NADH) (n-C14:0) | H+ + Nicotinamide adenine dinucleotide - reduced + Trans-Tetradec-2-enoyl-[acyl-carrier protein] -> Myristoyl-ACP (n-C14:0ACP) + Nicotinamide adenine dinucleotide | cytosol | 2.3.1.- | WP_061969155.1 | -
Acyl-[acyl-carrier-protein] synthetase (n-C14:0) | Acyl carrier protein + ATP + Tetradecanoate (n-C14:0) -> AMP + Myristoyl-ACP (n-C14:0ACP) + Diphosphate | cytosol | 6.2.1.20 | - | -
Acyl-[acyl-carrier-protein] synthetase  (n-C14:1) | Acyl carrier protein + ATP + Tetradecenoate (n-C14:1) -> AMP + Diphosphate + Cis-tetradec-7-enoyl-[acyl-carrier protein] (n-C14:1) | cytosol | 6.2.1.20 | - | -
3-oxoacyl-[acyl-carrier-protein] synthase (n-C16:1) | H+ + Malonyl-[acyl-carrier protein] + Cis-tetradec-7-enoyl-[acyl-carrier protein] (n-C14:1) -> 3-oxo-cis-palm-9-eoyl-[acyl-carrier protein] + Acyl carrier protein + CO2 | cytosol | 2.3.1.41 | - | -
3-oxoacyl-[acyl-carrier-protein] reductase (n-C16:1) | 3-oxo-cis-palm-9-eoyl-[acyl-carrier protein] + H+ + Nicotinamide adenine dinucleotide phosphate - reduced -> (R)-3-hydroxy-cis-palm-9-eoyl-[acyl-carrier protein] + Nicotinamide adenine dinucleotide phosphate | cytosol | 1.1.1.100 | WP_061969106.1 or WP_061969567.1 or WP_061970124.1 or WP_061974280.1 or WP_061974578.1 or WP_061974704.1 | -
3-hydroxyacyl-[acyl-carrier-protein] dehydratase (n-C16:1) | (R)-3-hydroxy-cis-palm-9-eoyl-[acyl-carrier protein] -> H2O + Trans-3-cis-9-palmitoleoyl-[acyl-carrier protein] | cytosol | 4.2.1.61 | - | -
Enoyl-[acyl-carrier-protein] reductase (NADH) (n-C16:1) | H+ + Nicotinamide adenine dinucleotide - reduced + Trans-3-cis-9-palmitoleoyl-[acyl-carrier protein] -> Cis-hexadec-9-enoyl-[acyl-carrier protein] (n-C16:1) + Nicotinamide adenine dinucleotide | cytosol | 1.3.1.9 | WP_061969155.1 | -
3-oxoacyl-[acyl-carrier-protein] synthase (n-C18:1) | H+ + Cis-hexadec-9-enoyl-[acyl-carrier protein] (n-C16:1) + Malonyl-[acyl-carrier protein] -> 3-oxo-cis-vacc-11-enoyl-[acyl-carrier protein] + Acyl carrier protein + CO2 | cytosol | 2.3.1.179 | - | -
3-oxoacyl-[acyl-carrier-protein] reductase (n-C18:1) | 3-oxo-cis-vacc-11-enoyl-[acyl-carrier protein] + H+ + Nicotinamide adenine dinucleotide phosphate - reduced -> (R)-3-hydroxy-cis-vacc-11-enoyl-[acyl-carrier protein] + Nicotinamide adenine dinucleotide phosphate | cytosol | 1.1.1.100 | WP_061969106.1 or WP_061969567.1 or WP_061970124.1 or WP_061974280.1 or WP_061974578.1 or WP_061974704.1 | -
3-hydroxyacyl-[acyl-carrier-protein] dehydratase (n-C18:1) | (R)-3-hydroxy-cis-vacc-11-enoyl-[acyl-carrier protein] -> H2O + Trans-3-cis-11-vacceoyl-[acyl-carrier protein] | cytosol | 4.2.1.61 | - | -
Enoyl-[acyl-carrier-protein] reductase (NADH) (n-C18:1) | H+ + Nicotinamide adenine dinucleotide - reduced + Trans-3-cis-11-vacceoyl-[acyl-carrier protein] -> Nicotinamide adenine dinucleotide + Cis-octadec-11-enoyl-[acyl-carrier protein] (n-C18:1) | cytosol | 1.3.1.9 | WP_061969155.1 | -
Acyl-[acyl-carrier-protein] synthetase  (n-C16:0) | Acyl carrier protein + ATP + Hexadecanoate (n-C16:0) -> AMP + Palmitoyl-ACP (n-C16:0ACP) + Diphosphate | cytosol | 6.2.1.20 | - | -
3-oxoacyl-[acyl-carrier-protein] synthase (n-C18:0) | H+ + Malonyl-[acyl-carrier protein] + Palmitoyl-ACP (n-C16:0ACP) -> 3-Oxooctadecanoyl-[acyl-carrier protein] + Acyl carrier protein + CO2 | cytosol | 2.3.1.41 | - | -
3-oxoacyl-[acyl-carrier-protein] reductase (n-C18:0) | 3-Oxooctadecanoyl-[acyl-carrier protein] + H+ + Nicotinamide adenine dinucleotide phosphate - reduced <-> (R)-3-Hydroxyoctadecanoyl-[acyl-carrier protein] + Nicotinamide adenine dinucleotide phosphate | cytosol | 1.1.1.100 | WP_061969106.1 or WP_061969567.1 or WP_061970124.1 or WP_061974280.1 or WP_061974578.1 or WP_061974704.1 | -
3-hydroxyacyl-[acyl-carrier-protein] dehydratase (n-C18:0) | (R)-3-Hydroxyoctadecanoyl-[acyl-carrier protein] -> H2O + Trans-octadec-2-enoyl-[acyl-carrier protein] | cytosol | 4.2.1.61 | - | -
Enoyl-[acyl-carrier-protein] reductase (NADH) (n-C18:0) | H+ + Nicotinamide adenine dinucleotide - reduced + Trans-octadec-2-enoyl-[acyl-carrier protein] -> Nicotinamide adenine dinucleotide + Octadecanoyl-ACP (n-C18:0ACP) | cytosol | 1.3.1.9 | WP_061969155.1 | -
Acyl-[acyl-carrier-protein] synthetase  (n-C16:1) | Acyl carrier protein + ATP + Hexadecenoate (n-C16:1) -> AMP + Cis-hexadec-9-enoyl-[acyl-carrier protein] (n-C16:1) + Diphosphate | cytosol | - | - | -
Acyl-[acyl-carrier-protein] synthetase  (n-C12:0) | Acyl carrier protein + ATP + Dodecanoate (n-C12:0) -> AMP + Dodecanoyl-ACP (n-C12:0ACP) + Diphosphate | cytosol | 6.2.1. | - | -
D-alanine-D-alanine ligase (reversible) | 2 D-Alanine + ATP <-> ADP + D-Alanyl-D-alanine + H+ + Phosphate | cytosol | 6.3.2.4 | WP_061968238.1 or WP_061970722.1 | -
UDP-N-acetylmuramoyl-L-alanyl-D-glutamyl-meso-2,6-diaminopimeloyl-D-alanyl-D-alanine synthetase | D-Alanyl-D-alanine + ATP + UDP-N-acetylmuramoyl-L-alanyl-D-gamma-glutamyl-meso-2,6-diaminopimelate -> ADP + H+ + Phosphate + UDP-N-acetylmuramoyl-L-alanyl-D-glutamyl-meso-2,6-diaminopimeloyl-D-alanyl-D-alanine | cytosol | 6.3.2.10 | WP_061969258.1 | -
Phospho-N-acetylmuramoyl-pentapeptide-transferase (meso-2,6-diaminopimelate) | Undecaprenyl phosphate + UDP-N-acetylmuramoyl-L-alanyl-D-glutamyl-meso-2,6-diaminopimeloyl-D-alanyl-D-alanine -> Undecaprenyl-diphospho-N-acetylmuramoyl-L-alanyl-D-glutamyl-meso-2,6-diaminopimeloyl-D-alanyl-D-alanine + UMP | cytosol | 2.7.8.13 | WP_061969260.1 | -
UDP-N-acetylglucosamine-N-acetylmuramyl-(pentapeptide)pyrophosphoryl-undecaprenol N-acetylglucosamine transferase | UDP-N-acetyl-D-glucosamine + Undecaprenyl-diphospho-N-acetylmuramoyl-L-alanyl-D-glutamyl-meso-2,6-diaminopimeloyl-D-alanyl-D-alanine -> H+ + Undecaprenyl-diphospho-N-acetylmuramoyl-(N-acetylglucosamine)-L-ala-D-glu-meso-2,6-diaminopimeloyl-D-ala-D-ala + UDP | cytosol | 2.4.1.227 | WP_061967085.1 or WP_061969266.1 | -
PBP substrate translocator | Undecaprenyl-diphospho-N-acetylmuramoyl-(N-acetylglucosamine)-L-ala-D-glu-meso-2,6-diaminopimeloyl-D-ala-D-ala [cytosol] <-> Undecaprenyl-diphospho-N-acetylmuramoyl-(N-acetylglucosamine)-L-ala-D-glu-meso-2,6-diaminopimeloyl-D-ala-D-ala [extracellular space] | several | - | WP_061971565.1 | -
Murein polymerizing transglycosylase 2 (three linked units) | Two linked disacharide pentapeptide murein units (uncrosslinked, middle of chain) + Undecaprenyl-diphospho-N-acetylmuramoyl-(N-acetylglucosamine)-L-ala-D-glu-meso-2,6-diaminopimeloyl-D-ala-D-ala -> H+ + Three linked disacharide pentapeptide murein units (uncrosslinked, middle of chain) + Undecaprenyl diphosphate | extracellular space | - | WP_061970582.1 | -
Murein crosslinking transpeptidase 1A:(A2pm->D-ala) (periplasm) | Three linked disacharide pentapeptide murein units (uncrosslinked, middle of chain) -> 2 D-Alanine + Three disacharide linked murein units (pentapeptide crosslinked tetrapeptide (A2pm->D-ala) tetrapeptide corsslinked tetrapeptide (A2pm->D-ala)) (middle of chain) | extracellular space | - | WP_061970582.1 | -
Murein D,D-carboxypeptidase (murein5px4px4p) (periplasm) | H2O + Three disacharide linked murein units (pentapeptide crosslinked tetrapeptide (A2pm->D-ala) tetrapeptide corsslinked tetrapeptide (A2pm->D-ala)) (middle of chain) -> D-Alanine + Three disacharide linked murein units (tetrapeptide crosslinked tetrapeptide (A2pm->D-ala) & tetrapeptide corsslinked tetrapeptide (A2pm->D-ala)) (middle of chain) | extracellular space | 3.4.16.4 | WP_061970810.1 | -
Undecaprenyl-diphosphatase (periplasm) | H2O + Undecaprenyl diphosphate -> H+ + Phosphate + Undecaprenyl phosphate | extracellular space | - | WP_061967374.1 | -
Murein polymerizing transglycosylase | 2 Undecaprenyl-diphospho-N-acetylmuramoyl-(N-acetylglucosamine)-L-ala-D-glu-meso-2,6-diaminopimeloyl-D-ala-D-ala -> 2 H+ + Two linked disacharide pentapeptide murein units (uncrosslinked, middle of chain) + 2 Undecaprenyl diphosphate | extracellular space | - | WP_061970582.1 | -
Murein crosslinking transpeptidase 1A:(A2pm->D-ala) (periplasm) | Two linked disacharide pentapeptide murein units (uncrosslinked, middle of chain) -> D-Alanine + Two disacharide linked murein units, pentapeptide crosslinked tetrapeptide (A2pm->D-ala) (middle of chain) | extracellular space | - | WP_061970582.1 | -
Murein D,D-carboxypeptidase (murein5px4p) (periplasm) | H2O + Two disacharide linked murein units, pentapeptide crosslinked tetrapeptide (A2pm->D-ala) (middle of chain) -> D-Alanine + Two disacharide linked murein units, tetrapeptide corsslinked tetrapeptide (A2pm->D-ala) (middle of chain) | extracellular space | 3.4.16.4 | WP_061970810.1 | -
Murein crosslinking transpeptidase 1B:(A2pm->A2pm) (periplasm) | Two linked disacharide pentapeptide murein units (uncrosslinked, middle of chain) -> D-Alanyl-D-alanine + Two disacharide linked murein units, pentapeptide corsslinked tripeptide (A2pm->A2pm) (middle of chain) | extracellular space | - | WP_061970582.1 | -
Murein D,D-carboxypeptidase (murein5p5p) (periplasm) | H2O + Two linked disacharide pentapeptide murein units (uncrosslinked, middle of chain) -> D-Alanine + Two linked disacharide pentapeptide and tetrapeptide murein units (uncrosslinked, middle of chain) | extracellular space | 3.4.16.4 | WP_061970810.1 | -
Murein D,D-carboxypeptidase (murein5p4p) (periplasm) | H2O + Two linked disacharide pentapeptide and tetrapeptide murein units (uncrosslinked, middle of chain) -> D-Alanine + Two linked disacharide tetrapeptide murein units (uncrosslinked, middle of chain) | extracellular space | 3.4.16.4 | WP_061970810.1 | -
Ethanolamine ammonia-lyase | Ethanolamine -> Acetaldehyde + Ammonium | cytosol | 4.3.1.7 | WP_061974097.1 and WP_061974099.1 | -
Fatty-acid-CoA ligase (decanoate transport via vectoral Co-A coupling) | ATP [cytosol] + Coenzyme A [cytosol] + Decanoate (n-C10:0) [periplasm] + H+ [periplasm] -> AMP [cytosol] + Decanoyl-CoA (n-C10:0CoA) [cytosol] + H+ [cytosol] + Diphosphate [cytosol] | several | - | WP_061971146.1 or WP_061972125.1 or WP_061975139.1 | -
Fatty-acid-CoA ligase (dodecanoate transport via vectoral Co-A coupling) | ATP [cytosol] + Coenzyme A [cytosol] + Dodecanoate (n-C12:0) [periplasm] + H+ [periplasm] -> AMP [cytosol] + Dodecanoyl-CoA (n-C12:0CoA) [cytosol] + H+ [cytosol] + Diphosphate [cytosol] | several | - | WP_061971146.1 or WP_061972125.1 or WP_061975139.1 | -
Fatty-acid-CoA ligase (tetradecanoate transport via vectoral Co-A coupling) | ATP [cytosol] + Coenzyme A [cytosol] + H+ [periplasm] + Tetradecanoate (n-C14:0) [periplasm] -> AMP [cytosol] + H+ [cytosol] + Diphosphate [cytosol] + Tetradecanoyl-CoA (n-C14:0CoA) [cytosol] | several | - | WP_061971146.1 or WP_061972125.1 or WP_061975139.1 | -
Fatty-acid-CoA thioesterase (tetradecanoate) | H2O + Tetradecanoyl-CoA (n-C14:0CoA) -> Coenzyme A + H+ + Tetradecanoate (n-C14:0) | cytosol | 3.1.2.2 | WP_061972214.1 | -
Fatty-acid-CoA ligase (tetradecenoate transport via vectoral Co-A coupling) | ATP [cytosol] + Coenzyme A [cytosol] + H+ [periplasm] + Tetradecenoate (n-C14:1) [periplasm] -> AMP [cytosol] + H+ [cytosol] + Diphosphate [cytosol] + Tetradecenoyl-CoA (n-C14:1CoA) [cytosol] | several | - | WP_061971146.1 or WP_061972125.1 or WP_061975139.1 | -
Fatty-acid-CoA thioesterase (tetradecenoate) | H2O + Tetradecenoyl-CoA (n-C14:1CoA) -> Coenzyme A + H+ + Tetradecenoate (n-C14:1) | cytosol | - | - | -
Fatty-acid-CoA ligase (hexadecanoate transport via vectoral Co-A coupling) | ATP [cytosol] + Coenzyme A [cytosol] + H+ [periplasm] + Hexadecanoate (n-C16:0) [periplasm] -> AMP [cytosol] + H+ [cytosol] + Palmitoyl-CoA (n-C16:0CoA) [cytosol] + Diphosphate [cytosol] | several | - | WP_061971146.1 or WP_061972125.1 or WP_061975139.1 | -
Fatty-acid-CoA thioesterase (hexadecanoate) | H2O + Palmitoyl-CoA (n-C16:0CoA) -> Coenzyme A + H+ + Hexadecanoate (n-C16:0) | cytosol | 3.1.2.22 | WP_061972214.1 | -
Fatty-acid-CoA ligase (hexadecenoate transport via vectoral Co-A coupling) | ATP [cytosol] + Coenzyme A [cytosol] + H+ [periplasm] + Hexadecenoate (n-C16:1) [periplasm] -> AMP [cytosol] + H+ [cytosol] + Hexadecenoyl-CoA (n-C16:1CoA) [cytosol] + Diphosphate [cytosol] | several | - | WP_061971146.1 or WP_061972125.1 or WP_061975139.1 | -
Fatty-acid-CoA thioesterase (hexadecenoate) | H2O + Hexadecenoyl-CoA (n-C16:1CoA) -> Coenzyme A + H+ + Hexadecenoate (n-C16:1) | cytosol | - | WP_061972214.1 | -
Fatty-acid-CoA ligase (octadecanoate transport via vectoral Co-A coupling) | ATP [cytosol] + Coenzyme A [cytosol] + H+ [periplasm] + Octadecanoate (n-C18:0) [periplasm] -> AMP [cytosol] + H+ [cytosol] + Diphosphate [cytosol] + Stearoyl-CoA (n-C18:0CoA) [cytosol] | several | - | WP_061971146.1 or WP_061972125.1 or WP_061975139.1 | -
Fatty-acid-CoA thioesterase (octadecanoate) | H2O + Stearoyl-CoA (n-C18:0CoA) -> Coenzyme A + H+ + Octadecanoate (n-C18:0) | cytosol | 3.1.2.2 | - | -
Fatty-acid-CoA ligase (octadecenoate transport via vectoral Co-A coupling) | ATP [cytosol] + Coenzyme A [cytosol] + H+ [periplasm] + Octadecenoate (n-C18:1) [periplasm] -> AMP [cytosol] + H+ [cytosol] + Octadecenoyl-CoA (n-C18:1CoA) [cytosol] + Diphosphate [cytosol] | several | - | WP_061971146.1 or WP_061972125.1 or WP_061975139.1 | -
Fatty-acid-CoA ligase (hexanoate transport via vectoral Co-A coupling) | ATP [cytosol] + Coenzyme A [cytosol] + H+ [periplasm] + Hexanoate (n-C6:0) [periplasm] -> AMP [cytosol] + H+ [cytosol] + Hexanoyl-CoA (n-C6:0CoA) [cytosol] + Diphosphate [cytosol] | several | - | WP_061971146.1 or WP_061972125.1 or WP_061975139.1 | -
Fatty-acid-CoA ligase (octanoate transport via vectoral Co-A coupling) | ATP [cytosol] + Coenzyme A [cytosol] + H+ [periplasm] + Octanoate (n-C8:0) [periplasm] -> AMP [cytosol] + H+ [cytosol] + Octanoyl-CoA (n-C8:0CoA) [cytosol] + Diphosphate [cytosol] | several | - | WP_061971146.1 or WP_061972125.1 or WP_061975139.1 | -
Glucosamine-1-phosphate N-acetyltransferase | Acetyl-CoA + D-Glucosamine 1-phosphate -> N-Acetyl-D-glucosamine 1-phosphate + Coenzyme A + H+ | cytosol | 2.3.1.157 | WP_061975962.1 | -
UDP-N-acetylglucosamine diphosphorylase | N-Acetyl-D-glucosamine 1-phosphate + H+ + UTP -> Diphosphate + UDP-N-acetyl-D-glucosamine | cytosol | 2.7.7.23 | WP_061975962.1 | -
UDP-N-acetylglucosamine 1-carboxyvinyltransferase | Phosphoenolpyruvate + UDP-N-acetyl-D-glucosamine -> Phosphate + UDP-N-acetyl-3-O-(1-carboxyvinyl)-D-glucosamine | cytosol | 2.5.1.7 | WP_061973446.1 or WP_061973608.1 | -
UDP-N-acetylenolpyruvoylglucosamine reductase | H+ + Nicotinamide adenine dinucleotide phosphate - reduced + UDP-N-acetyl-3-O-(1-carboxyvinyl)-D-glucosamine -> Nicotinamide adenine dinucleotide phosphate + UDP-N-acetylmuramate | cytosol | 1.3.1.98 | WP_061969268.1 or WP_061972388.1 | -
UDP-N-acetylmuramoyl-L-alanine synthetase | L-Alanine + ATP + UDP-N-acetylmuramate -> ADP + H+ + Phosphate + UDP-N-acetylmuramoyl-L-alanine | cytosol | 6.3.2.8 | WP_061972460.1 | -
UDP-N-acetylmuramoyl-L-alanyl-D-glutamate synthetase | ATP + D-Glutamate + UDP-N-acetylmuramoyl-L-alanine -> ADP + H+ + Phosphate + UDP-N-acetylmuramoyl-L-alanyl-D-glutamate | cytosol | 6.3.2.9 | WP_061969262.1 | -
UDP-N-acetylmuramoyl-L-alanyl-D-glutamyl-meso-2,6-diaminopimelate synthetase | Meso-2,6-Diaminoheptanedioate + ATP + UDP-N-acetylmuramoyl-L-alanyl-D-glutamate -> ADP + H+ + Phosphate + UDP-N-acetylmuramoyl-L-alanyl-D-gamma-glutamyl-meso-2,6-diaminopimelate | cytosol | 6.3.2.13 | WP_061969256.1 or WP_082635723.1 | -
UTP-glucose-1-phosphate uridylyltransferase (irreversible) | D-Glucose 1-phosphate + H+ + UTP -> Diphosphate + UDPglucose | cytosol | 2.7.7.9 | WP_061969065.1 or WP_061972901.1 or WP_061973999.1 | -
UDPglucose 6-dehydrogenase | H2O + 2 Nicotinamide adenine dinucleotide + UDPglucose -> 3 H+ + 2 Nicotinamide adenine dinucleotide - reduced + UDP-D-glucuronate | cytosol | 1.1.1.22 | WP_061971851.1 or WP_061974023.1 | -
Glutamine-fructose-6-phosphate transaminase | D-Fructose 6-phosphate + L-Glutamine -> D-Glucosamine 6-phosphate + L-Glutamate | cytosol | 2.6.1.16 | WP_061975788.1 | -
Phosphoglucosamine mutase | D-Glucosamine 1-phosphate <-> D-Glucosamine 6-phosphate | cytosol | 5.4.2.10 | WP_061975786.1 | -
Glutamate racemase | D-Glutamate <-> L-Glutamate | cytosol | 5.1.1.3 | WP_061973039.1 | -
Mannose-1-phosphate guanylyltransferase (GDP) | GDP + H+ + D-Mannose 1-phosphate -> GDP-D-mannose + Phosphate | cytosol | 2.7.7.22 | WP_061974025.1 | -
GDP-mannose mannosyl hydrolase | GDP-D-mannose + H2O -> GDP + H+ + D-Mannose | cytosol | - | - | -
Murein D,D-carboxypeptidase (murein5p3p) (periplasm) | H2O + Two linked disacharide pentapeptide and tripeptide murein units (uncrosslinked, middle of chain) -> D-Alanine + Two linked disacharide tetrapeptide and tripeptide murein units (uncrosslinked, middle of chain) | extracellular space | 3.4.16.4 | WP_061970810.1 | -
Myo-inositol 1-phosphatase | H2O + 1D-myo-Inositol 1-phosphate -> Myo-Inositol + Phosphate | cytosol | 3.1.3.25 | WP_061969160.1 | -
Undecaprenyl-diphosphatase | H2O + Undecaprenyl diphosphate -> H+ + Phosphate + Undecaprenyl phosphate | cytosol | - | WP_061967374.1 or WP_061967780.1 or WP_061967886.1 or WP_074440433.1 | -

Subsystem: Cell Envelope Biosynthesis